MapMan bin: hormone metabolism > gibberelin > induced-regulated-responsive-activated
Species: Physcomitrium patens
Database: MapMan bin assignment (MapMan 3, cosmoss V1.6)
Identifier: 17.6.3
Parent bin: hormone metabolism > gibberelin

Genes assigned to this bin (2):
- Pp1s175_16V6.1
- Pp1s12_244V6.1
